Organism: Schrenkiella parvula
Source: MapMan bin assignment (PLAZA 5.0)

Genes assigned to this bin (3):
- Sp4g27310
- Sp5g02500
- Sp6g00180

MapMan bin: Photosynthesis > calvin cycle > transketolase
Identifier: 1.2.7
Parent bin: Photosynthesis > calvin cycle
